Glycerophospholipid metabolism in Jiangella alba

Class: Membrane lipid metabolism. Proteins placed by automatic annotation (unreviewed entries).

Member: glycerol-3-phosphate dehydrogenase [NAD(P)(+)] (EC 1.1.1.94); glycerol-3-phosphate dehydrogenase (NAD(+)) (EC 1.1.1.8). Genes: gpsA (SAMN04488561_0113, A0A1H5C571)
  sn-glycerol 3-phosphate + NAD(+) = dihydroxyacetone phosphate + NADH + H(+) [RHEA:11092]
  sn-glycerol 3-phosphate + NADP(+) = dihydroxyacetone phosphate + NADPH + H(+) [RHEA:11096]
